AA21G00281 targets
Aethionema arabicum, PlantRegMap

Method: promoter scan with the factor's binding motif, no further support

Genes with the motif in their promoter (766):
AA15G00188, AA53G00307, AA240G00001, AA29G00194, AA50G00023, AA39G00435, AA39G00087, AA55G00015, AA23G00071, AA26G00514, AA89G00044, AA305G00003, AA4G00010, AA204G00002, AA18G00050, AA53G00519, AA53G01352, AA31G00658, AA44G00140, AA32G00368, AA152G00003, AA61G00462, AA32G00622, AA4G00173, AA32G00451,
AA16G00102, AA73G00020, AA61G00060, AA87G00071, AA26G00562, AA53G00733, AA53G00002, AA4G00265, AA9G00195, AA21G00176, AA40G00286, AA54G00414, AA118G00030, AA39G00101, AA16G00065, AA32G00497, AA55G00068, AA21G00051, AA54G00049, AA93G00073, AA32G00251, AA3G00164, AA85G00012, AA85G00001, AA53G00290,
AA125G00004, AA96G00146, AA83G00004, AA40G00671, AA10G00157, AA15G00144, AA102G00308, AA38G00022, AA16G00030, AA35G00072, AA205G00001, AA11G00028, AA32G00785, AA53G00567, AA81G00018, AA3G00041, AA13G00008, AA60G00079, AA546G00003, AA39G00626, AA3G00049, AA27G00210, AA93G00179, AA102G00014, AA33G00181,
AA29G00273, AA53G01209, AA26G00172, AA8G00168, AA106G00002, AA105G00020, AA55G00024, AA16G00087, AA15G00166, AA18G00166, AA26G00645, AA113G00003, AA57G00260, AA26G00460, AA57G00231, AA27G00064, AA73G00013, AA54G00329, AA40G00216, AA33G00322, AA32G01232, AA37G00011, AA40G00250, AA29G00287, AA44G00597,
AA1124G00001, AA102G00193, AA37G00178, AA161G00007, AA4G00011, AA21G00163, AA38G00092, AA318G00004, AA87G00112, AA21G00292, AA44G00312, AA65G00060, AA170G00003, AA6G00188, AA102G00225, AA109G00027, AA26G00470, AA30G00160, AA40G00098, AA53G01126, AA43G00036, AA44G00550, AA123G00007, AA44G00561, AA1G00164,
AA21G00016, AA9G00154, AA56G00056, AA31G00698, AA139G00008, AA53G00001, AA136G00012, AA43G00038, AA8G00090, AA27G00068, AA22G00095, AA342G00004, AA31G00545, AA32G01094, AA6G00156, AA7G00100, AA44G00217, AA26G00824, AA60G00091, AA13G00078, AA160G00005, AA61G00627, AA102G00191, AA39G00317, AA7G00143,
AA13G00062, AA15G00126, AA246G00005, AA33G00354, AA391G00001, AA45G00036, AA398G00002, AA44G00539, AA53G01060, AA53G00615, AA33G00335, AA200G00004, AA123G00073, AA35G00009, AA56G00039, AA53G00417, AA114G00003, AA19G00050, AA32G00534, AA44G00640, AA87G00261, AA39G00009, AA169G00012, AA210G00005, AA21G00462,
AA61G00251, AA4G00196, AA15G00304, AA21G00063, AA33G00209, AA36G00047, AA193G00004, AA61G00564, AA248G00001, AA395G00001, AA94G00005, AA21G00379, AA23G00052, AA102G00342, AA203G00001, AA32G00611, AA39G00443, AA18G00125, AA27G00204, AA26G00576, AA33G00149, AA123G00120, AA32G01238, AA32G01200, AA87G00192,
AA9G00130, AA105G00009, AA11G00109, AA215G00008, AA6G00249, AA31G00237, AA39G00756, AA32G00926, AA65G00171, AA44G00083, AA18G00202, AA102G00053, AA331G00002, AA10G00178, AA282G00001, AA6G00270, AA8G00317, AA32G00376, AA65G00026, AA13G00121, AA54G00156, AA5G00101, AA44G00660, AA2236G00001, AA2G00135,
AA11G00050, AA26G00392, AA54G00381, AA32G00193, AA26G00577, AA4G00118, AA9G00014, AA10G00223, AA60G00096, AA51G00026, AA102G00184, AA66G00010, AA9G00057, AA40G00508, AA54G00087, AA70G00007, AA2G00082, AA131G00014, AA15G00180, AA1G00172, AA2G00228, AA44G00637, AA61G00673, AA96G00069, AA13G00084,
AA7G00020, AA30G00019, AA60G00291, AA78G00001, AA8G00067, AA61G00072, AA62G00015, AA40G00571, AA44G00377, AA32G00995, AA26G00144, AA31G00387, AA134G00022, AA60G00193, AA32G00718, AA29G00089, AA44G00136, AA74G00003, AA6G00304, AA31G00779, AA2035G00001, AA54G00211, AA31G00737, AA57G00222, AA57G00363,
AA87G00154, AA33G00132, AA30G00206, AA19G00454, AA232G00008, AA57G00185, AA2G00150, AA29G00073, AA1147G00002, AA125G00003, AA81G00064, AA65G00248, AA22G00100, AA26G00507, AA31G00436, AA40G00396, AA420G00008, AA31G00562, AA65G00108, AA53G00561, AA32G01151, AA32G00557, AA4G00125, AA446G00003, AA61G00384,
AA29G00323, AA27G00019, AA53G00418, AA4G00259, AA43G00013, AA44G00082, AA4G00126, AA31G00437, AA30G00246, AA40G00472, AA35G00017, AA33G00293, AA18G00140, AA54G00103, AA26G00044, AA40G00196, AA39G00143, AA1188G00002, AA32G00594, AA3G00235, AA155G00005, AA32G00026, AA96G00107, AA61G00426, AA78G00035,
AA10G00016, AA102G00194, AA14G00013, AA61G00334, AA53G01285, AA44G00087, AA26G00008, AA33G00128, AA7G00014, AA102G00061, AA10G00153, AA1G00144, AA10G00200, AA32G00543, AA60G00025, AA32G00725, AA123G00060, AA15G00280, AA57G00187, AA32G00650, AA53G00010, AA261G00003, AA33G00312, AA93G00075, AA32G00194,
AA70G00031, AA10G00064, AA39G00644, AA6G00125, AA53G01393, AA163G00002, AA123G00135, AA21G00036, AA26G00653, AA87G00258, AA289G00001, AA44G00337, AA25G00135, AA19G00314, AA48G00012, AA11G00051, AA87G00217, AA39G00722, AA31G00035, AA44G00085, AA29G00286, AA32G00511, AA60G00127, AA102G00140, AA2G00049,
AA231G00002, AA10G00350, AA87G00035, AA17G00093, AA75G00043, AA369G00004, AA10G00119, AA32G01193, AA102G00123, AA102G00029, AA172G00009, AA1G00114, AA53G00771, AA102G00102, AA65G00036, AA207G00009, AA61G00486, AA93G00123, AA44G00364, AA44G00281, AA123G00004, AA43G00035, AA87G00366, AA56G00032, AA32G01144,
AA50G00055, AA17G00030, AA44G00483, AA39G00705, AA21G00447, AA578G00001, AA44G00081, AA32G00475, AA1188G00001, AA13G00019, AA13G00103, AA3G00217, AA30G00143, AA455G00001, AA621G00001, AA32G00638, AA35G00070, AA60G00210, AA32G00424, AA102G00278, AA19G00140, AA6G00175, AA218G00007, AA87G00210, AA338G00003,
AA30G00125, AA33G00255, AA68G00020, AA96G00102, AA27G00200, AA39G00532, AA19G00093, AA320G00005, AA6G00333, AA10G00146, AA57G00196, AA39G00441, AA12G00061, AA540G00002, AA12G00108, AA6G00307, AA26G00081, AA119G00019, AA39G00717, AA10G00398, AA33G00131, AA53G00041, AA18G00223, AA102G00117, AA18G00057,
AA37G00097, AA26G00525, AA137G00005, AA53G00839, AA69G00027, AA475G00001, AA15G00136, AA54G00178, AA29G00335, AA2G00189, AA30G00020, AA102G00131, AA31G00885, AA19G00367, AA93G00181, AA53G00536, AA61G00520, AA47G00042, AA44G00144, AA15G00102, AA102G00326, AA38G00047, AA40G00221, AA81G00051, AA18G00110,
AA2G00035, AA40G00493, AA592G00003, AA53G00756, AA17G00098, AA5G00183, AA31G00607, AA33G00193, AA18G00231, AA45G00013, AA44G00145, AA27G00061, AA16G00108, AA4G00208, AA32G00168, AA61G00407, AA87G00205, AA30G00201, AA53G00446, AA42G00058, AA361G00003, AA52G00058, AA6G00022, AA47G00010, AA4G00299,
AA68G00037, AA23G00097, AA39G00058, AA2G00004, AA31G00098, AA32G00392, AA53G01335, AA30G00028, AA93G00124, AA26G00699, AA5G00155, AA23G00020, AA48G00023, AA32G00110, AA35G00071, AA44G00084, AA33G00011, AA32G00617, AA32G00010, AA61G00050, AA40G00242, AA31G00791, AA5G00143, AA57G00249, AA65G00285,
AA4G00205, AA20G00084, AA65G00140, AA46G00078, AA10G00287, AA93G00192, AA44G00657, AA54G00221, AA32G00390, AA33G00148, AA39G00130, AA60G00185, AA6G00057, AA24G00015, AA31G00542, AA75G00011, AA26G00027, AA543G00006, AA11G00068, AA5G00081, AA96G00110, AA33G00330, AA40G00486, AA38G00030, AA56G00054,
AA8G00189, AA275G00005, AA102G00050, AA8G00310, AA105G00028, AA2G00209, AA21G00183, AA39G00211, AA44G00086, AA9G00146, AA26G00494, AA19G00485, AA43G00108, AA60G00023, AA132G00006, AA21G00483, AA5G00114, AA7G00005, AA53G00588, AA24G00035, AA44G00269, AA53G00387, AA196G00004, AA31G00603, AA42G00053,
AA15G00148, AA290G00002, AA57G00202, AA685G00001, AA4G00245, AA26G00575, AA5G00174, AA39G00016, AA57G00206, AA54G00038, AA244G00001, AA17G00120, AA21G00330, AA57G00014, AA32G00916, AA32G00036, AA29G00324, AA53G00473, AA102G00267, AA51G00036, AA6G00036, AA54G00095, AA95G00011, AA44G00167, AA31G00581,
AA15G00325, AA54G00239, AA77G00022, AA40G00588, AA26G00535, AA44G00394, AA93G00193, AA10G00388, AA74G00023, AA23G00102, AA19G00006, AA53G00662, AA32G00863, AA37G00131, AA24G00055, AA6G00050, AA39G00781, AA60G00276, AA2G00227, AA111G00013, AA48G00032, AA30G00203, AA17G00056, AA8G00106, AA93G00171,
AA2G00024, AA69G00026, AA65G00222, AA93G00253, AA53G00627, AA15G00322, AA19G00126, AA41G00036, AA32G00123, AA40G00354, AA231G00017, AA265G00001, AA94G00014, AA111G00006, AA322G00001, AA584G00001, AA44G00223, AA19G00033, AA134G00006, AA33G00242, AA39G00692, AA10G00025, AA87G00310, AA30G00325, AA19G00404,
AA30G00350, AA31G00792, AA430G00003, AA89G00016, AA61G00252, AA5G00006, AA8G00082, AA32G00328, AA26G00173, AA60G00203, AA26G00620, AA56G00057, AA44G00146, AA33G00040, AA6G00190, AA134G00023, AA26G00683, AA53G01398, AA33G00084, AA40G00102, AA17G00055, AA176G00003, AA15G00291, AA44G00216, AA4G00175,
AA302G00002, AA26G00723, AA5G00077, AA186G00007, AA295G00001, AA711G00001, AA29G00191, AA16G00041, AA40G00554, AA95G00004, AA6G00146, AA8G00229, AA21G00350, AA154G00006, AA40G00609, AA5G00166, AA10G00277, AA53G00610, AA44G00636, AA87G00024, AA39G00548, AA32G01170, AA29G00064, AA13G00004, AA120G00013,
AA44G00634, AA53G00566, AA26G00419, AA44G00638, AA83G00011, AA23G00037, AA118G00014, AA370G00002, AA60G00014, AA40G00249, AA90G00046, AA61G00529, AA44G00237, AA127G00019, AA23G00053, AA5G00108, AA21G00252, AA61G00393, AA102G00271, AA31G00085, AA276G00003, AA54G00040, AA21G00066, AA39G00631, AA123G00155,
AA61G00335, AA26G00273, AA21G00570, AA30G00202, AA32G00122, AA53G01433, AA57G00234, AA44G00635, AA23G00016, AA37G00007, AA32G00288, AA54G00332, AA102G00015, AA19G00048, AA87G00095, AA53G01336, AA44G00080, AA33G00336, AA57G00362, AA96G00130, AA21G00245, AA43G00107, AA15G00101, AA31G00609, AA200G00003,
AA4G00161, AA61G00130, AA117G00006, AA54G00080, AA134G00002, AA169G00001, AA35G00066, AA102G00339, AA60G00101, AA32G00310, AA119G00015, AA57G00273, AA88G00014, AA60G00009, AA37G00087, AA32G00329
